Pyridoxal 5'-phosphate salvage in Cryptococcus deuterogattii R265

Class: Cofactor metabolism. Proteins placed by automatic annotation (unreviewed entries).

Other members. Genes: CNBG_4417 (A0A095CGT6)
